Cholesterol biosynthesis in Buceros rhinoceros silvestris

Class: Steroid biosynthesis. Proteins placed by automatic annotation (unreviewed entries).

Member: Delta(14)-sterol reductase (EC 1.3.1.70). Genes: N320_08230 (A0A091HGP6)
  4,4-dimethyl-5alpha-cholesta-8,24-dien-3beta-ol + NADP(+) = 4,4-dimethyl-5alpha-cholesta-8,14,24-trien-3beta-ol + NADPH + H(+) [RHEA:18561]
  4,4-dimethyl-8,14-cholestadien-3beta-ol + NADPH + H(+) = 4,4-dimethyl-5alpha-cholest-8-en-3beta-ol + NADP(+) [RHEA:46812]
  5alpha-cholest-8,14-dien-3beta-ol + NADPH + H(+) = 5alpha-cholest-8-en-3beta-ol + NADP(+) [RHEA:46456]
Member: 7-dehydrocholesterol reductase (EC 1.3.1.21). Genes: N320_05555 (A0A091H0A9)
  cholesterol + NADP(+) = 7-dehydrocholesterol + NADPH + H(+) [RHEA:23984]
  7-dehydrodesmosterol + NADPH + H(+) = desmosterol + NADP(+) [RHEA:46740]
